Pyridoxal 5'-phosphate biosynthesis in Caldicellulosiruptor saccharolyticus DSM 8903

Class: Cofactor biosynthesis. Proteins placed by automatic annotation (unreviewed entries).

Member: pyridoxal 5'-phosphate synthase (glutamine hydrolyzing) (EC 4.3.3.6). Genes: pdxS (Csac_1036, A4XIB5)
  aldehydo-D-ribose 5-phosphate + D-glyceraldehyde 3-phosphate + L-glutamine = pyridoxal 5'-phosphate + L-glutamate + phosphate + 3 H2O + H(+) [RHEA:31507]
